Glycerophospholipid metabolism in Streptomyces griseomycini

Class: Membrane lipid metabolism. Proteins placed by automatic annotation (unreviewed entries).

Member: glycerol-3-phosphate dehydrogenase [NAD(P)(+)] (EC 1.1.1.94); glycerol-3-phosphate dehydrogenase (NAD(+)) (EC 1.1.1.8). Genes: gpsA (FHS37_006333, A0A7W7PVR6)
  sn-glycerol 3-phosphate + NAD(+) = dihydroxyacetone phosphate + NADH + H(+) [RHEA:11092]
  sn-glycerol 3-phosphate + NADP(+) = dihydroxyacetone phosphate + NADPH + H(+) [RHEA:11096]
